Phytohormone action > auxin > biosynthesis > indole-3-pyruvic acid (IPyA) pathway > flavin-dependent monooxygenase (YUCCA)
Citrus clementina, MapMan bin assignment (PLAZA 5.0)

Identifier: 11.2.1.1.2
Parent bin: Phytohormone action > auxin > biosynthesis > indole-3-pyruvic acid (IPyA) pathway

Genes assigned to this bin (9):
LOC18041149, LOC18037129, LOC18055899, LOC18048164, LOC18055290, LOC18032700, LOC18048166, LOC18054532, LOC18045827
